Organism: Fraxinus excelsior (European ash)

Inferred computationally, by protein orthology, from the curated rice pathway; names of forms and residue numbers follow that pathway's proteins.

Steps, following the curated links (steps without a link are placed after those that make their inputs):

Reaction 1: 4,4-dimethyl-5alpha-cholesta-8,24-dien-3-beta-ol+NAD(P)H+O2->4alpha-hydroxymethyl-4beta-methyl-5alpha-cholesta-8,24-dien-3beta-ol+NAD(P)++H2O
4,4-dimethyl-5alpha-cholesta-8,24-dien-3-beta-ol + NAD(P)H + O2 -> 4alpha-hydroxymethyl-4beta-methyl-5alpha-cholesta-8,24-dien-3beta-ol + NAD(P)+ + H2O
Location: cytosol
Where:
  NAD(P)H = any of NADH, NADPH
  NAD(P)+ = any of NAD+, NADP+
Followed by: step 2

Reaction 2: 4alpha-hydroxymethyl-4beta-methyl-5alpha-cholesta-8,24-dien-3beta-ol+NAD(P)H+O2->4alpha-formyl-4beta-methyl-5alpha-cholesta-8,24-dien-3beta-ol+NAD(P)++H2O
4alpha-hydroxymethyl-4beta-methyl-5alpha-cholesta-8,24-dien-3beta-ol + O2 + NAD(P)H -> 4alpha-formyl-4beta-methyl-5alpha-cholesta-8,24-dien-3beta-ol + NAD(P)+ + 2 H2O
Location: cytosol
Followed by: step 3

Reaction 3: 4alpha-formyl-4beta-methyl-5alpha-cholesta-8,24-dien-3beta-ol+NAD(P)H+O2->4alpha-carboxy-4beta-methyl-5alpha-cholesta-8,24-dien-3beta-ol+NAD(P)++H2O
4alpha-formyl-4beta-methyl-5alpha-cholesta-8,24-dien-3beta-ol + NAD(P)H + O2 -> 4alpha-carboxy-4beta-methyl-5alpha-cholesta-8,24-dien-3beta-ol + NAD(P)+ + H2O
Location: cytosol
Enzyme or catalyst: Homologues of fatty acid hydroxylase (LOC_OS11G48020.1), C-4 methylsterol oxidase activity (EC 1.14.18.9)
Where:
  Homologues of fatty acid hydroxylase (LOC_OS11G48020.1) = any of FRAEX38873_v2_000076930, FRAEX38873_v2_000273680

Reaction 4: 4-alpha-methyl zymosterol+NAD(P)H+O2->4alpha-hydroxymethyl-5alpha-cholesta-8,24-dien-3beta-ol+NAD(P)++H2O
4-alpha-methyl zymosterol + NAD(P)H + O2 -> 4alpha-hydroxymethyl-5alpha-cholesta-8,24-dien-3beta-ol + NAD(P)+ + H2O
Location: cytosol
Followed by: step 5

Reaction 5: 4alpha-hydroxymethyl-5alpha-cholesta-8,24-dien-3beta-ol+NAD(P)H+O2->4alpha-formyl-5alpha-cholesta-8,24-dien-3beta-ol+NAD(P)++H2O
4alpha-hydroxymethyl-5alpha-cholesta-8,24-dien-3beta-ol + NAD(P)H + O2 -> 4alpha-formyl-5alpha-cholesta-8,24-dien-3beta-ol + NAD(P)+ + 2 H2O
Location: cytosol
Followed by: step 6

Reaction 6: 4alpha-formyl-5alpha-cholesta-8,24-dien-3beta-ol+NAD(P)H+O2->4alpha-carboxy-5alpha-cholesta-8,24-dien-3beta-ol+NAD(P)++H2O
4alpha-formyl-5alpha-cholesta-8,24-dien-3beta-ol + NAD(P)H + O2 -> 4alpha-carboxy-5alpha-cholesta-8,24-dien-3beta-ol + NAD(P)+ + H2O
Location: cytosol

Reaction 7: Farnesyl-diphosphate farnesyltransferase
FAPP -> PPi + PSQPP
Location: cytosol
Enzyme or catalyst: Homologues of squalene synthetase (LOC_OS07G10130.1), obsolete farnesyl-diphosphate farnesyltransferase activity (EC 2.5.1.21)
Where:
  FAPP = 2-trans,6-trans-farnesyl diphosphate(3-)
  PSQPP = presqualene diphosphate
  Homologues of squalene synthetase (LOC_OS07G10130.1) = any of FRAEX38873_v2_000120420, FRAEX38873_v2_000228530, FRAEX38873_v2_000000360, FRAEX38873_v2_000000350, FRAEX38873_v2_000157300, FRAEX38873_v2_000000370
Followed by: step 8

Reaction 8: presqualene diphosphate+NAD(P)H->squalene+NAD(P)++diphosphate
PSQPP + NAD(P)H -> SQNE + NAD(P)+ + PPi
Location: cytosol
Enzyme or catalyst: Homologues of squalene synthetase (LOC_OS07G10130.1), obsolete farnesyl-diphosphate farnesyltransferase activity (EC 2.5.1.21)
Where:
  SQNE = squalene

Reaction 9: zymosterol->5alpha-cholesta-7,24-dien-3beta-ol
ZSOL -> 5alpha-cholesta-7,24-dien-3beta-ol
Location: cytosol
Enzyme or catalyst: FRAEX38873_v2_000081330, cholestenol delta-isomerase activity (EC 5.3.3.5)
Where:
  ZSOL = zymosterol

Genes (9): FRAEX38873_v2_000000350, FRAEX38873_v2_000000360, FRAEX38873_v2_000000370, FRAEX38873_v2_000076930, FRAEX38873_v2_000081330, FRAEX38873_v2_000120420, FRAEX38873_v2_000157300, FRAEX38873_v2_000228530, FRAEX38873_v2_000273680

Pathway: Cholesterol biosynthesis III (via desmosterol)
Plant Reactome R-FEX-1119439; GO: obsolete cholesterol biosynthetic process via desmosterol (GO:0033489)

Parent pathway: Fatty acid and lipid metabolism